Organism: Microvirga lupini. Proteins placed by automatic annotation (unreviewed entries).

Sub-pathway: CDP-diacylglycerol from sn-glycerol 3-phosphate
Step 3 of 3: phosphatidate cytidylyltransferase (EC 2.7.7.41). Genes: FHR70_003011 (A0A7W4VMR7)
  a 1,2-diacyl-sn-glycero-3-phosphate + CTP + H(+) = a CDP-1,2-diacyl-sn-glycerol + diphosphate [RHEA:16229]

Pathway: CDP-diacylglycerol biosynthesis (phospholipid metabolism) in Microvirga lupini.
